Lipoprotein biosynthesis (diacylglyceryl transfer) in Isobaculum melis

Class: Protein modification. Proteins placed by automatic annotation (unreviewed entries).

Member: phosphatidylglycerol--prolipoprotein diacylglyceryl transferase (EC 2.5.1.145). Genes: lgt (SAMN04488559_102143, A0A1H9QKU6)
  L-cysteinyl-[prolipoprotein] + a 1,2-diacyl-sn-glycero-3-phospho-(1'-sn-glycerol) = an S-1,2-diacyl-sn-glyceryl-L-cysteinyl-[prolipoprotein] + sn-glycerol 1-phosphate + H(+) [RHEA:56712]
